A KEGG organism pathway
Organism: Roseibium porphyridii (Prokaryotes > Bacteria > Alphaproteobacteria > Roseibium)
Genes are placed on KEGG's reference pathway by orthology. The organism may not use every step.

Reactions
- L-Tryptophan => L-Formylkynurenine. L-Tryptophan + Oxygen <=> L-Formylkynurenine (R00678, EC 1.13.11.11). Catalysed by tryptophan 2,3-dioxygenase: kynA (K1718_06860).
- 3-Hydroxy-L-kynurenine => 3-Hydroxyanthranilate. 3-Hydroxy-L-kynurenine + H2O <=> 3-Hydroxyanthranilate + L-Alanine (R02668, EC 3.7.1.3). Catalysed by kynureninase: kynU (K1718_06865).
- 3-Hydroxyanthranilate => Cinnavalininate. 2 3-Hydroxyanthranilate + 4 Oxygen <=> Cinnavalininate + 2 Superoxide + 2 Hydrogen peroxide + 2 H+ (R02670, EC 1.11.1.21). Catalysed by catalase-peroxidase: katG (K1718_20580).
- Indole-3-acetaldehyde => Indole-3-acetate. Indole-3-acetaldehyde + NAD+ + H2O <=> Indole-3-acetate + NADH + H+ (R02678, EC 1.2.1.3). Catalysed by aldehyde dehydrogenase (NAD+): K1718_11675, K1718_19265, K1718_21895.
- 3-Indoleacetonitrile => Indole-3-acetate. 3-Indoleacetonitrile + 2 H2O <=> Indole-3-acetate + Ammonia (R03093, EC 3.5.5.1). Catalysed by nitrilase: K1718_07360.
- 3-Indoleacetonitrile => (Indol-3-yl)acetamide. (Indol-3-yl)acetamide <=> 3-Indoleacetonitrile + H2O (R04020, EC 4.2.1.84). Catalysed by nitrile hydratase subunit alpha: nthA (K1718_19790); nitrile hydratase subunit beta: nthB (K1718_19795).
- L-Formylkynurenine => Formylanthranilate. L-Formylkynurenine + H2O <=> Formylanthranilate + L-Alanine (R03936, EC 3.7.1.3). Catalysed by kynureninase: kynU.
- L-Kynurenine => Anthranilate. L-Kynurenine + H2O <=> Anthranilate + L-Alanine (R00987, EC 3.7.1.3). Catalysed by kynureninase: kynU.
- 2-Oxoadipate => Glutaryl-CoA. 2-Oxoadipate + CoA + NAD+ <=> Glutaryl-CoA + CO2 + NADH + H+ (R01933, EC 1.2.1.-). Catalysed by dihydrolipoyl dehydrogenase: lpdA (K1718_14815), lpdA (K1718_26610); 2-oxoglutarate dehydrogenase E2 component (dihydrolipoamide succinyltransferase): odhB (K1718_26630).
- Glutaryl-CoA => Crotonoyl-CoA. Glutaryl-CoA + Electron-transferring flavoprotein <=> Crotonoyl-CoA + Reduced electron-transferring flavoprotein + CO2 (R02488, EC 1.3.8.6). Catalysed by glutaryl-CoA dehydrogenase: K1718_00885.
- Crotonoyl-CoA => (S)-3-Hydroxybutanoyl-CoA. (S)-3-Hydroxybutanoyl-CoA <=> Crotonoyl-CoA + H2O (R03026, EC 4.2.1.17). Catalysed by enoyl-CoA hydratase: K1718_27115; 3-hydroxyacyl-CoA dehydrogenase / enoyl-CoA hydratase / 3-hydroxybutyryl-CoA epimerase: K1718_21565.
- (S)-3-Hydroxybutanoyl-CoA => Acetoacetyl-CoA. (S)-3-Hydroxybutanoyl-CoA + NAD+ <=> Acetoacetyl-CoA + NADH + H+ (R01975, EC 1.1.1.35). Catalysed by 3-hydroxyacyl-CoA dehydrogenase / enoyl-CoA hydratase / 3-hydroxybutyryl-CoA epimerase: K1718_21565.
- Acetoacetyl-CoA => Acetyl-CoA. 2 Acetyl-CoA <=> CoA + Acetoacetyl-CoA (R00238, EC 2.3.1.9). Catalysed by acetyl-CoA C-acetyltransferase: K1718_01340, bktB (K1718_02715), K1718_03005, K1718_21555, K1718_23555.
- 5-Hydroxyindoleacetaldehyde => 5-Hydroxyindoleacetate. 5-Hydroxyindoleacetaldehyde + NAD+ + H2O <=> 5-Hydroxyindoleacetate + H+ + NADH (R04903, EC 1.2.1.3). Catalysed by aldehyde dehydrogenase (NAD+): K1718_11675, K1718_19265, K1718_21895.

Name of this pathway: Tryptophan metabolism - Roseibium porphyridii
KEGG pathway rpop00380
Class: Metabolism > Amino acid metabolism
